LOC104114151 targets
Nicotiana tomentosiformis, PlantRegMap

Genes with the motif in their promoter (301):
LOC104093718 LOC104119315 LOC104092151 LOC104111265 LOC104105459 LOC104087626 LOC104088684 LOC104118761 LOC104106259 LOC104116126 LOC104110741 LOC104120159 LOC104118885 LOC104110694 LOC104112849 LOC104104100 LOC104084651 LOC104113453 LOC104088897 LOC104106357 LOC104110140 LOC104089371 LOC104105732 LOC104113326 LOC104108016
LOC104114543 ndhD LOC104110674 LOC104111395 LOC104090425 LOC104115971 LOC104117529 LOC104117781 LOC104109379 LOC104111148 LOC104100380 LOC104096330 LOC104101352 LOC104121638 LOC104105492 LOC104110162 LOC104111310 LOC104114846 LOC104088896 LOC104112408 LOC104096843 LOC104101776 LOC104101327 LOC104107171 LOC104093455
LOC104088161 LOC104118420 LOC104101184 LOC104099923 LOC104113552 LOC104109064 LOC104104676 LOC104112280 LOC104096244 LOC104107319 LOC104093242 LOC104092063 LOC104107635 LOC104094374 LOC104095570 TRNAV-AAC LOC104118430 LOC104088829 LOC104115182 LOC104111164 LOC104103105 LOC104109620 LOC104096246 LOC104085506 LOC104095547
LOC104086426 LOC104104021 LOC104098927 LOC104118337 LOC104116840 LOC104102429 LOC104090375 LOC104084757 LOC104101144 LOC104112023 LOC104088512 LOC104092044 LOC104118946 LOC104104844 LOC104111178 LOC104089568 LOC104116749 LOC104094791 LOC104118624 LOC104087183 LOC104100471 LOC104090956 LOC104114280 LOC104113231 LOC104086948
TRNAS-GGA LOC104121457 LOC104099845 LOC104106911 LOC104118523 LOC104085600 LOC104115181 LOC104098071 LOC104089788 LOC104097065 LOC104096770 LOC104086251 LOC104095435 LOC104113920 LOC104090719 LOC104086191 LOC104091092 LOC104094473 LOC104096799 LOC104090325 LOC104105627 LOC104102389 LOC104110415 LOC104119179 LOC104118253
LOC104111342 LOC104113704 LOC104120758 LOC104111366 LOC104091248 LOC104120732 LOC104120972 LOC104115596 LOC104098356 TRNAS-GCU LOC104114100 LOC104119859 LOC104084882 LOC104086644 LOC104095188 LOC104097798 LOC104113553 LOC104093158 LOC104098460 LOC104091639 LOC104110253 LOC104089008 LOC104117507 LOC104085614 LOC104087735
LOC104118475 LOC104094078 LOC104088011 LOC104088445 LOC104102613 LOC104107875 LOC104089026 LOC104114725 LOC104100065 LOC104087435 LOC104096024 LOC104113689 LOC104095478 LOC104105618 LOC104094592 LOC104121466 LOC104111521 LOC104096933 LOC104121663 LOC104085988 LOC104116255 LOC104109715 LOC104100978 LOC104085692 LOC104100983
LOC104096422 LOC104089616 LOC104098739 LOC104096522 LOC104097360 TRNAN-GUU LOC104116182 LOC104119094 LOC104094790 LOC104102145 LOC104086101 LOC104116649 LOC104100054 LOC104113043 LOC104108910 LOC104120730 LOC104103900 LOC104089981 LOC104102979 LOC104090905 LOC104096033 LOC104103277 LOC104113075 LOC104103694 LOC104106568
LOC104085543 LOC104101677 LOC104094451 LOC104111352 LOC104109521 LOC104097101 LOC104117208 LOC104087455 LOC104090702 LOC104113150 LOC104105773 LOC104101589 LOC104113570 LOC104099348 LOC104093374 LOC104098008 LOC104111990 LOC104097832 LOC104092461 LOC104094449 LOC104102084 LOC104102487 LOC104094942 LOC104118528 LOC104106017
LOC104114385 LOC104116751 LOC104105974 LOC104115115 LOC104089553 LOC104103245 LOC104112634 LOC104089234 LOC104101337 LOC104087405 LOC104098395 LOC104098657 LOC104111200 LOC104113394 LOC104087470 LOC104092927 LOC104094803 LOC104116810 LOC104113078 LOC104090924 LOC104121452 LOC104107594 LOC104121476 LOC104109507 LOC104100993
LOC104097647 LOC104097874 LOC104106802 LOC104093206 LOC104110887 LOC104105782 LOC104097202 LOC104100744 LOC104102189 LOC104097928 LOC104112684 LOC104094013 LOC104110420 LOC104087464 LOC104088539 LOC104094862 LOC104121516 LOC104117930 LOC104102612 LOC104109533 LOC104098015 LOC104120602 LOC104106823 LOC104089015 LOC104091367
LOC104113749 LOC104115881 LOC104096613 LOC104107954 LOC104104430 LOC104108680 LOC104117279 LOC104109927 LOC104120718 LOC104117818 LOC104093046 LOC104088185 LOC104114428 LOC104104668 LOC104104074 LOC104102378 LOC104101827 LOC104101171 LOC104112853 LOC104119234 LOC104093521 LOC104102364 LOC104100698 LOC104096983 LOC104085655
LOC104093799
